Organism: Eragrostis curvula
Source: MapMan bin assignment (PLAZA 5.0)

Genes assigned to this bin (1):
- EJB05_12221

MapMan bin: Protein translocation > chloroplast > thylakoid membrane SRP insertion system > TIC-to-SRP handover factor (LTD)
Identifier: 23.1.7.1
Parent bin: Protein translocation > chloroplast > thylakoid membrane SRP insertion system
